Organism: Zea mays
Source: MapMan bin assignment (PLAZA 5.0)

Genes assigned to this bin (3):
- LOC100193236 (uncharacterized LOC100193236)
- LOC542169 (NEDD8-activating enzyme E1 regulatory subunit AXR1)
- Zm00001eb284220

MapMan bin: Protein homeostasis > ubiquitin-proteasome system > ubiquitin-fold protein conjugation > RUB/NEDD8 conjugation (neddylation) > RUB activating E1 heterodimer > small component AXR1/AXL
Identifier: 19.2.2.3.2.2
Parent bin: Protein homeostasis > ubiquitin-proteasome system > ubiquitin-fold protein conjugation > RUB/NEDD8 conjugation (neddylation) > RUB activating E1 heterodimer
